Lipid IV(A) biosynthesis in Neisseria cinerea

Class: Glycolipid biosynthesis. Proteins placed by automatic annotation (unreviewed entries).

Sub-pathway: lipid IV(A) from (3R)-3-hydroxytetradecanoyl-[acyl-carrier-protein] and UDP-N-acetyl-alpha-D-glucosamine
Step 1 of 6: acyl-[acyl-carrier-protein]--UDP-N-acetylglucosamine O-acyltransferase (EC 2.3.1.129). Genes: lpxA (I6G28_09085, A0A7T3BND6)
  a (3R)-hydroxyacyl-[ACP] + UDP-N-acetyl-alpha-D-glucosamine = a UDP-3-O-[(3R)-3-hydroxyacyl]-N-acetyl-alpha-D-glucosamine + holo-[ACP] [RHEA:67812]
Step 2 of 6: UDP-3-O-acyl-N-acetylglucosamine deacetylase (EC 3.5.1.108). Genes: lpxC (I6G28_00595, A0A7T3BLW6)
  a UDP-3-O-[(3R)-3-hydroxyacyl]-N-acetyl-alpha-D-glucosamine + H2O = a UDP-3-O-[(3R)-3-hydroxyacyl]-alpha-D-glucosamine + acetate [RHEA:67816]
Step 4 of 6: UDP-2,3-diacylglucosamine diphosphatase (EC 3.6.1.54). Genes: lpxH (I6G28_07615, A0A7T3BLE7)
  UDP-2-N,3-O-bis[(3R)-3-hydroxytetradecanoyl]-alpha-D-glucosamine + H2O = 2-N,3-O-bis[(3R)-3-hydroxytetradecanoyl]-alpha-D-glucosaminyl 1-phosphate + UMP + 2 H(+) [RHEA:25213]
Step 6 of 6: tetraacyldisaccharide 4'-kinase (EC 2.7.1.130). Genes: lpxK (I6G28_07055, A0A7T3BMM9)
  a lipid A disaccharide + ATP = a lipid IVA + ADP + H(+) [RHEA:67840]
